Organism: Arabidopsis lyrata
Source: AlyrataCyc enzyme list, placed on PMN pathways by enzyme name (computationally predicted pathway/genome database)

Steps:
1. ATP + acetyl-CoA + hydrogen carbonate => ADP + phosphate + malonyl-CoA + H+ (EC 6.4.1.2)
   enzyme: acetyl-CoA carboxylase, encoded by AL3G28350, AL6G27320, AL6G26390, AL4G35040, AL2G20960, AL2G21530, AL2G20668, AL1G50880, AL1G60940, AL1G50870
2. malonyl-CoA + a soluble [acyl-carrier protein] => coenzyme A + a malonyl-[acp] (EC 2.3.1.39)
   enzyme: [acyl-carrier-protein] S-malonyltransferase, encoded by AL4G25030
   follows step 8, 7, 3
3. an acetyl-[acp] + a malonyl-[acp] + H+ => a soluble [acyl-carrier protein] + an acetoacetyl-[acp] + CO2 (EC 2.3.1.41, 2.3.1.179)
   no enzyme is linked to this step in the database
4. an acetoacetyl-[acp] + NADPH + H+ => a (3R)-3-hydroxybutanoyl-[acp] + NADP+ (EC 1.1.1.100)
   no enzyme is linked to this step in the database
5. a (3R)-3-hydroxybutanoyl-[acp] => H2O + a (2E)-but-2-enoyl-[acp] (EC 4.2.1.59)
   no enzyme is linked to this step in the database
6. a (2E)-but-2-enoyl-[acp] + NADPH + H+ => a butanoyl-[acp] + NADP+ (EC 1.3.1.39, 1.3.1.10)
   no enzyme is linked to this step in the database
7. a butanoyl-[acp] + a malonyl-[acp] + H+ => a 3-oxohexanoyl-[acp] + CO2 + a soluble [acyl-carrier protein] (EC 2.3.1.179, 2.3.1.41)
   no enzyme is linked to this step in the database
   follows step 2
8. a 3-oxohexanoyl-[acp] + 2 NADPH + 3 H+ + a malonyl-[acp] => a 3-oxooctanoyl-[acp] + 2 NADP+ + H2O + CO2 + a soluble [acyl-carrier protein]
   no enzyme is linked to this step in the database
   follows step 2
9. a 3-oxooctanoyl-[acp] + 2 NADPH + 2 H+ => an octanoyl-[acp] + 2 NADP+ + H2O
   no enzyme is linked to this step in the database

Genes (11): AL3G28350, AL6G27320, AL6G26390, AL4G35040, AL2G20960, AL2G21530, AL2G20668, AL1G50880, AL1G60940, AL1G50870, AL4G25030

This is the pathway octanoyl-[acyl-carrier protein] biosynthesis (mitochondria, yeast)

Identifier: PWY-7388
Synonyms: octanoyl-ACP biosynthesis (mitochondria, yeast)
Pathway class: Fatty Acid Biosynthesis
Evidence in the reference record: computational
